Sorghum bicolor: enzymatic reactions outside pathways, EC 3.3

Source: SorghumCyc

Reactions:
- H2O + epoxide <=> a glycol (EC 3.3.2.3; EPOXIDE-HYDROLASE-RXN)
   enzyme: catalytic/ hydrolase, putative, expressed, encoded by Sb03g009830.1 (SB03G009830.1), Sb02g007580.1 (SB02G007580.1), Sb02g037330.1 (SB02G037330.1), Sb01g002400.1 (SB01G002400.1), Sb01g002400.2 (SB01G002400.2), Sb01g002410.1 (SB01G002410.1), Sb01g018140.1 (SB01G018140.1), Sb01g018180.1 (SB01G018180.1), Sb08g014640.1 (SB08G014640.1), Sb08g022970.1 (SB08G022970.1), Sb08g022980.1 (SB08G022980.1), Sb08g022980.2 (SB08G022980.2), Sb05g003700.1 (SB05G003700.1), Sb05g026560.1 (SB05G026560.1), Sb04g024340.1 (SB04G024340.1)
   enzyme: hydrolase-like protein, putative, expressed, encoded by Sb03g043950.1 (SB03G043950.1), Sb03g043950.2 (SB03G043950.2), Sb03g043950.3 (SB03G043950.3)
   enzyme: hydrolase, putative, expressed, encoded by Sb01g045290.1 (SB01G045290.1), Sb01g045300.1 (SB01G045300.1), Sb01g045310.1 (SB01G045310.1), Sb02g039070.1 (SB02G039070.1), Sb02g039680.1 (SB02G039680.1), Sb0012s009230.1 (SB0012S009230.1), Sb01g033640.1 (SB01G033640.1), Sb03g004610.1 (SB03G004610.1), Sb03g004620.1 (SB03G004620.1), Sb03g004630.1 (SB03G004630.1)
